Organism: Panicum hallii
Source: MapMan bin assignment (PLAZA 5.0)

E3 ubiquitin protein ligase (10):
Pahal.9G581400 Pahal.9G539100 Pahal.7G195500 Pahal.1G333400 Pahal.9G494700 Pahal.3G301400 Pahal.1G424300 Pahal.3G119200 Pahal.3G506000 Pahal.3G167300

E2 ubiquitin-conjugating protein (1):
Pahal.5G415900

Activator protein (2):
Pahal.9G626300, Pahal.5G002800

Activator protein (3):
Pahal.7G277200, Pahal.1G113000, Pahal.1G360400

Regulatory protein (3):
Pahal.1G287000, Pahal.1G287100, Pahal.7G187300

MapMan bin: Cell cycle organisation > mitosis and meiosis > metaphase to anaphase transition > Anaphase-Promoting Complex/Cyclosome (APC/C)-dependent ubiquitination
Identifier: 13.3.3.1
Parent bin: Cell cycle organisation > mitosis and meiosis > metaphase to anaphase transition
Child terms with annotated genes: Cell cycle organisation > mitosis and meiosis > metaphase to anaphase transition > Anaphase-Promoting Complex/Cyclosome (APC/C)-dependent ubiquitination > APC/C E3 ubiquitin protein ligase complex (10); Cell cycle organisation > mitosis and meiosis > metaphase to anaphase transition > Anaphase-Promoting Complex/Cyclosome (APC/C)-dependent ubiquitination > E2 ubiquitin-conjugating protein (1); Cell cycle organisation > mitosis and meiosis > metaphase to anaphase transition > Anaphase-Promoting Complex/Cyclosome (APC/C)-dependent ubiquitination > activator protein (FZR) (2); Cell cycle organisation > mitosis and meiosis > metaphase to anaphase transition > Anaphase-Promoting Complex/Cyclosome (APC/C)-dependent ubiquitination > activator protein (CDC20) (3); Cell cycle organisation > mitosis and meiosis > metaphase to anaphase transition > Anaphase-Promoting Complex/Cyclosome (APC/C)-dependent ubiquitination > regulatory protein (OSD1/UVI4) (3)
